Fatty acid biosynthesis - Gallibacterium anatis
KEGG pathway gan00061
Organism: Gallibacterium anatis (Prokaryotes > Bacteria > other Gammaproteobacteria > Gallibacterium)
The steps and any description are KEGG's general ones. This genome's genes are matched to them by orthology.
Class: Metabolism > Lipid metabolism

Fatty acid biosynthesis, elongation (module M00083, complete in this genome):
(1) Acetyl-[acyl-carrier protein] + Malonyl-[acyl-carrier protein] => Acetoacetyl-[acp]. Acetyl-[acyl-carrier protein] + Malonyl-[acyl-carrier protein] <=> Acetoacetyl-[acp] + CO2 + Acyl-carrier protein (R04355, EC 2.3.1.41). Catalysed by 3-oxoacyl-[acyl-carrier-protein] synthase I: UMN179_00311.
(2) Acetoacetyl-[acp] <=> (3R)-3-Hydroxybutanoyl-[acyl-carrier protein]. (3R)-3-Hydroxybutanoyl-[acyl-carrier protein] + NADP+ <=> Acetoacetyl-[acp] + NADPH + H+ (R04533, EC 1.1.1.100). Catalysed by 3-oxoacyl-[acyl-carrier protein] reductase: UMN179_00974.
(3) (3R)-3-Hydroxybutanoyl-[acyl-carrier protein] <=> But-2-enoyl-[acyl-carrier protein]. (3R)-3-Hydroxybutanoyl-[acyl-carrier protein] <=> But-2-enoyl-[acyl-carrier protein] + H2O (R04428, EC 4.2.1.59). Catalysed by 3-hydroxyacyl-[acyl-carrier protein] dehydratase / trans-2-decenoyl-[acyl-carrier protein] isomerase: UMN179_02332; 3-hydroxyacyl-[acyl-carrier-protein] dehydratase: UMN179_01878.
(4) But-2-enoyl-[acyl-carrier protein] <=> Butyryl-[acp]. Butyryl-[acp] + NAD+ <=> But-2-enoyl-[acyl-carrier protein] + NADH + H+ (R04429, EC 1.3.1.9). Catalysed by enoyl-[acyl-carrier protein] reductase I: UMN179_01854. Alternatively: Butyryl-[acp] + NADP+ <=> But-2-enoyl-[acyl-carrier protein] + NADPH + H+ (R04430, EC 1.3.1.10). Catalysed by enoyl-[acyl-carrier protein] reductase I: UMN179_01854.
(5) Butyryl-[acp] + Malonyl-[acyl-carrier protein] => 3-Oxohexanoyl-[acp]. Butyryl-[acp] + Malonyl-[acyl-carrier protein] <=> 3-Oxohexanoyl-[acp] + CO2 + Acyl-carrier protein (R04952, EC 2.3.1.41). Catalysed by 3-oxoacyl-[acyl-carrier-protein] synthase I: UMN179_00311.
(6) 3-Oxohexanoyl-[acp] <=> (3R)-3-Hydroxyhexanoyl-[acyl-carrier protein]. (3R)-3-Hydroxyhexanoyl-[acyl-carrier protein] + NADP+ <=> 3-Oxohexanoyl-[acp] + NADPH + H+ (R04953, EC 1.1.1.100). Catalysed by 3-oxoacyl-[acyl-carrier protein] reductase: UMN179_00974.
(7) (3R)-3-Hydroxyhexanoyl-[acyl-carrier protein] <=> trans-Hex-2-enoyl-[acp]. (3R)-3-Hydroxyhexanoyl-[acyl-carrier protein] <=> trans-Hex-2-enoyl-[acp] + H2O (R04954, EC 4.2.1.59). Catalysed by 3-hydroxyacyl-[acyl-carrier protein] dehydratase / trans-2-decenoyl-[acyl-carrier protein] isomerase: UMN179_02332; 3-hydroxyacyl-[acyl-carrier-protein] dehydratase: UMN179_01878.
(8) trans-Hex-2-enoyl-[acp] <=> Hexanoyl-[acp]. Hexanoyl-[acp] + NAD+ <=> trans-Hex-2-enoyl-[acp] + NADH + H+ (R04955, EC 1.3.1.9). Catalysed by enoyl-[acyl-carrier protein] reductase I: UMN179_01854. Alternatively: Hexanoyl-[acp] + NADP+ <=> trans-Hex-2-enoyl-[acp] + NADPH + H+ (R04956, EC 1.3.1.10). Catalysed by enoyl-[acyl-carrier protein] reductase I: UMN179_01854.
(9) Hexanoyl-[acp] + Malonyl-[acyl-carrier protein] => 3-Oxooctanoyl-[acp]. Hexanoyl-[acp] + Malonyl-[acyl-carrier protein] <=> 3-Oxooctanoyl-[acp] + CO2 + Acyl-carrier protein (R04957, EC 2.3.1.41). Catalysed by 3-oxoacyl-[acyl-carrier-protein] synthase I: UMN179_00311.
(10) 3-Oxooctanoyl-[acp] <=> (3R)-3-Hydroxyoctanoyl-[acyl-carrier protein]. (3R)-3-Hydroxyoctanoyl-[acyl-carrier protein] + NADP+ <=> 3-Oxooctanoyl-[acp] + NADPH + H+ (R04536, EC 1.1.1.100). Catalysed by 3-oxoacyl-[acyl-carrier protein] reductase: UMN179_00974.
(11) (3R)-3-Hydroxyoctanoyl-[acyl-carrier protein] <=> trans-Oct-2-enoyl-[acp]. (3R)-3-Hydroxyoctanoyl-[acyl-carrier protein] <=> trans-Oct-2-enoyl-[acp] + H2O (R04537, EC 4.2.1.59). Catalysed by 3-hydroxyacyl-[acyl-carrier protein] dehydratase / trans-2-decenoyl-[acyl-carrier protein] isomerase: UMN179_02332; 3-hydroxyacyl-[acyl-carrier-protein] dehydratase: UMN179_01878.
(12) trans-Oct-2-enoyl-[acp] <=> Octanoyl-[acp]. Octanoyl-[acp] + NAD+ <=> trans-Oct-2-enoyl-[acp] + NADH + H+ (R04958, EC 1.3.1.9). Catalysed by enoyl-[acyl-carrier protein] reductase I: UMN179_01854. Alternatively: Octanoyl-[acp] + NADP+ <=> trans-Oct-2-enoyl-[acp] + NADPH + H+ (R04959, EC 1.3.1.10). Catalysed by enoyl-[acyl-carrier protein] reductase I: UMN179_01854.
(13) Octanoyl-[acp] + Malonyl-[acyl-carrier protein] => 3-Oxodecanoyl-[acp]. Octanoyl-[acp] + Malonyl-[acyl-carrier protein] <=> 3-Oxodecanoyl-[acp] + CO2 + Acyl-carrier protein (R04960, EC 2.3.1.41). Catalysed by 3-oxoacyl-[acyl-carrier-protein] synthase I: UMN179_00311.
(14) 3-Oxodecanoyl-[acp] <=> (3R)-3-Hydroxydecanoyl-[acyl-carrier protein]. (3R)-3-Hydroxydecanoyl-[acyl-carrier protein] + NADP+ <=> 3-Oxodecanoyl-[acp] + NADPH (R04534, EC 1.1.1.100). Catalysed by 3-oxoacyl-[acyl-carrier protein] reductase: UMN179_00974.
(15) (3R)-3-Hydroxydecanoyl-[acyl-carrier protein] <=> trans-Dec-2-enoyl-[acp]. (3R)-3-Hydroxydecanoyl-[acyl-carrier protein] <=> trans-Dec-2-enoyl-[acp] + H2O (R04535, EC 4.2.1.59). Catalysed by 3-hydroxyacyl-[acyl-carrier protein] dehydratase / trans-2-decenoyl-[acyl-carrier protein] isomerase: UMN179_02332; 3-hydroxyacyl-[acyl-carrier-protein] dehydratase: UMN179_01878.
(16) trans-Dec-2-enoyl-[acp] <=> Decanoyl-[acp]. Decanoyl-[acp] + NAD+ <=> trans-Dec-2-enoyl-[acp] + NADH + H+ (R04961, EC 1.3.1.9). Catalysed by enoyl-[acyl-carrier protein] reductase I: UMN179_01854. Alternatively: Decanoyl-[acp] + NADP+ <=> trans-Dec-2-enoyl-[acp] + NADPH + H+ (R04962, EC 1.3.1.10). Catalysed by enoyl-[acyl-carrier protein] reductase I: UMN179_01854.
(17) Decanoyl-[acp] + Malonyl-[acyl-carrier protein] => 3-Oxododecanoyl-[acp]. Decanoyl-[acp] + Malonyl-[acyl-carrier protein] <=> 3-Oxododecanoyl-[acp] + CO2 + Acyl-carrier protein (R04963, EC 2.3.1.41). Catalysed by 3-oxoacyl-[acyl-carrier-protein] synthase I: UMN179_00311.
(18) 3-Oxododecanoyl-[acp] <=> (3R)-3-Hydroxydodecanoyl-[acyl-carrier protein]. (3R)-3-Hydroxydodecanoyl-[acyl-carrier protein] + NADP+ <=> 3-Oxododecanoyl-[acp] + NADPH + H+ (R04964, EC 1.1.1.100). Catalysed by 3-oxoacyl-[acyl-carrier protein] reductase: UMN179_00974.
(19) (3R)-3-Hydroxydodecanoyl-[acyl-carrier protein] <=> trans-Dodec-2-enoyl-[acp]. (3R)-3-Hydroxydodecanoyl-[acyl-carrier protein] <=> trans-Dodec-2-enoyl-[acp] + H2O (R04965, EC 4.2.1.59). Catalysed by 3-hydroxyacyl-[acyl-carrier protein] dehydratase / trans-2-decenoyl-[acyl-carrier protein] isomerase: UMN179_02332; 3-hydroxyacyl-[acyl-carrier-protein] dehydratase: UMN179_01878.
(20) trans-Dodec-2-enoyl-[acp] <=> Dodecanoyl-[acyl-carrier protein]. Dodecanoyl-[acyl-carrier protein] + NAD+ <=> trans-Dodec-2-enoyl-[acp] + NADH + H+ (R04724, EC 1.3.1.9). Catalysed by enoyl-[acyl-carrier protein] reductase I: UMN179_01854. Alternatively: Dodecanoyl-[acyl-carrier protein] + NADP+ <=> trans-Dodec-2-enoyl-[acp] + NADPH + H+ (R04725, EC 1.3.1.10). Catalysed by enoyl-[acyl-carrier protein] reductase I: UMN179_01854.
(21) Dodecanoyl-[acyl-carrier protein] + Malonyl-[acyl-carrier protein] => 3-Oxotetradecanoyl-[acp]. Dodecanoyl-[acyl-carrier protein] + Malonyl-[acyl-carrier protein] <=> 3-Oxotetradecanoyl-[acp] + CO2 + Acyl-carrier protein (R04726, EC 2.3.1.41). Catalysed by 3-oxoacyl-[acyl-carrier-protein] synthase I: UMN179_00311.
(22) 3-Oxotetradecanoyl-[acp] <=> (3R)-3-Hydroxytetradecanoyl-[acyl-carrier protein]. (3R)-3-Hydroxytetradecanoyl-[acyl-carrier protein] + NADP+ <=> 3-Oxotetradecanoyl-[acp] + NADPH + H+ (R04566, EC 1.1.1.100). Catalysed by 3-oxoacyl-[acyl-carrier protein] reductase: UMN179_00974.
(23) (3R)-3-Hydroxytetradecanoyl-[acyl-carrier protein] <=> trans-Tetradec-2-enoyl-[acp]. (3R)-3-Hydroxytetradecanoyl-[acyl-carrier protein] <=> trans-Tetradec-2-enoyl-[acp] + H2O (R04568, EC 4.2.1.59). Catalysed by 3-hydroxyacyl-[acyl-carrier protein] dehydratase / trans-2-decenoyl-[acyl-carrier protein] isomerase: UMN179_02332; 3-hydroxyacyl-[acyl-carrier-protein] dehydratase: UMN179_01878.
(24) trans-Tetradec-2-enoyl-[acp] <=> Tetradecanoyl-[acp]. Tetradecanoyl-[acp] + NAD+ <=> trans-Tetradec-2-enoyl-[acp] + NADH + H+ (R04966, EC 1.3.1.9). Catalysed by enoyl-[acyl-carrier protein] reductase I: UMN179_01854. Alternatively: Tetradecanoyl-[acp] + NADP+ <=> trans-Tetradec-2-enoyl-[acp] + NADPH + H+ (R04967, EC 1.3.1.10). Catalysed by enoyl-[acyl-carrier protein] reductase I: UMN179_01854.
(25) Tetradecanoyl-[acp] + Malonyl-[acyl-carrier protein] => 3-Oxohexadecanoyl-[acp]. Tetradecanoyl-[acp] + Malonyl-[acyl-carrier protein] <=> 3-Oxohexadecanoyl-[acp] + CO2 + Acyl-carrier protein (R04968, EC 2.3.1.41). Catalysed by 3-oxoacyl-[acyl-carrier-protein] synthase I: UMN179_00311.
(26) 3-Oxohexadecanoyl-[acp] <=> (3R)-3-Hydroxypalmitoyl-[acyl-carrier protein]. (3R)-3-Hydroxypalmitoyl-[acyl-carrier protein] + NADP+ <=> 3-Oxohexadecanoyl-[acp] + NADPH + H+ (R04543, EC 1.1.1.100). Catalysed by 3-oxoacyl-[acyl-carrier protein] reductase: UMN179_00974.
(27) (3R)-3-Hydroxypalmitoyl-[acyl-carrier protein] <=> trans-Hexadec-2-enoyl-[acp]. (3R)-3-Hydroxypalmitoyl-[acyl-carrier protein] <=> trans-Hexadec-2-enoyl-[acp] + H2O (R04544, EC 4.2.1.59). Catalysed by 3-hydroxyacyl-[acyl-carrier protein] dehydratase / trans-2-decenoyl-[acyl-carrier protein] isomerase: UMN179_02332; 3-hydroxyacyl-[acyl-carrier-protein] dehydratase: UMN179_01878.
(28) trans-Hexadec-2-enoyl-[acp] <=> Hexadecanoyl-[acp]. Hexadecanoyl-[acp] + NAD+ <=> trans-Hexadec-2-enoyl-[acp] + NADH + H+ (R04969, EC 1.3.1.9). Catalysed by enoyl-[acyl-carrier protein] reductase I: UMN179_01854. Alternatively: Hexadecanoyl-[acp] + NADP+ <=> trans-Hexadec-2-enoyl-[acp] + NADPH + H+ (R04970, EC 1.3.1.10). Catalysed by enoyl-[acyl-carrier protein] reductase I: UMN179_01854.

Fatty acid biosynthesis, initiation (module M00082, complete in this genome):
(1) Acetyl-CoA <=> Malonyl-CoA. ATP + Acetyl-CoA + HCO3- <=> ADP + Orthophosphate + Malonyl-CoA (R00742, EC 6.4.1.2). Catalysed by acetyl-CoA carboxylase, biotin carboxylase subunit: UMN179_01466; acetyl-CoA carboxylase carboxyl transferase subunit alpha: UMN179_02106; acetyl-CoA carboxylase carboxyl transferase subunit beta: UMN179_02441; acetyl-CoA carboxylase biotin carboxyl carrier protein: UMN179_01467.
(2) Malonyl-CoA => Malonyl-[acyl-carrier protein]. Malonyl-CoA + Acyl-carrier protein <=> CoA + Malonyl-[acyl-carrier protein] (R01626, EC 2.3.1.39). Catalysed by [acyl-carrier-protein] S-malonyltransferase: UMN179_00973.
(3) From the substrate of step 1: Acetyl-CoA => Acetyl-[acyl-carrier protein]. Reaction R01624. No gene is listed for this step.
(4) Acetyl-[acyl-carrier protein] + Malonyl-[acyl-carrier protein] => Acetoacetyl-[acp]. Reaction R04355 (UMN179_00311), as in step 1 of module M00083.
Alternative to steps 3-4: Acetyl-CoA + Malonyl-[acyl-carrier protein] => Acetoacetyl-[acp]. Acetyl-CoA + Malonyl-[acyl-carrier protein] <=> Acetoacetyl-[acp] + CoA + CO2 (R10707, EC 2.3.1.180). Catalysed by 3-oxoacyl-[acyl-carrier-protein] synthase III: UMN179_00972.

Further reactions:
Hexadecanoic acid => Palmitoyl-CoA. ATP + Hexadecanoic acid + CoA <=> AMP + Palmitoyl-CoA + Diphosphate (R01280, EC 6.2.1.3). Catalysed by long-chain-fatty-acid---CoA ligase: UMN179_00122, UMN179_02152.
Acyl-[acyl-carrier protein] + Malonyl-[acyl-carrier protein] => 3-Oxoacyl-[acyl-carrier protein]. Acyl-[acyl-carrier protein] + Malonyl-[acyl-carrier protein] <=> 3-Oxoacyl-[acyl-carrier protein] + CO2 + Acyl-carrier protein (R02768, EC 2.3.1.41). Catalysed by 3-oxoacyl-[acyl-carrier-protein] synthase I: UMN179_00311.
3-Oxoacyl-[acyl-carrier protein] <=> (3R)-3-Hydroxyacyl-[acyl-carrier protein]. (3R)-3-Hydroxyacyl-[acyl-carrier protein] + NADP+ <=> 3-Oxoacyl-[acyl-carrier protein] + NADPH + H+ (R02767, EC 1.1.1.100). Catalysed by 3-oxoacyl-[acyl-carrier protein] reductase: UMN179_00974.
(3R)-3-Hydroxyacyl-[acyl-carrier protein] <=> trans-2,3-Dehydroacyl-[acyl-carrier protein]. (3R)-3-Hydroxyacyl-[acyl-carrier protein] <=> trans-2,3-Dehydroacyl-[acyl-carrier protein] + H2O (R10208, EC 4.2.1.59). Catalysed by 3-hydroxyacyl-[acyl-carrier protein] dehydratase / trans-2-decenoyl-[acyl-carrier protein] isomerase: UMN179_02332; 3-hydroxyacyl-[acyl-carrier-protein] dehydratase: UMN179_01878.
trans-2,3-Dehydroacyl-[acyl-carrier protein] <=> Acyl-[acyl-carrier protein]. Acyl-[acyl-carrier protein] + NAD+ <=> trans-2,3-Dehydroacyl-[acyl-carrier protein] + NADH + H+ (R01403, EC 1.3.1.9). Catalysed by enoyl-[acyl-carrier protein] reductase I: UMN179_01854.
trans-2,3-Dehydroacyl-[acyl-carrier protein] <=> Acyl-[acyl-carrier protein]. Acyl-[acyl-carrier protein] + NADP+ <=> trans-2,3-Dehydroacyl-[acyl-carrier protein] + NADPH + H+ (R01404, EC 1.3.1.10). Catalysed by enoyl-[acyl-carrier protein] reductase I: UMN179_01854.
Hexadecanoyl-[acp] + Malonyl-[acyl-carrier protein] => 3-Oxostearoyl-[acp]. Hexadecanoyl-[acp] + Malonyl-[acyl-carrier protein] <=> 3-Oxostearoyl-[acp] + Acyl-carrier protein + CO2 (R07762, EC 2.3.1.41). Catalysed by 3-oxoacyl-[acyl-carrier-protein] synthase I: UMN179_00311.
3-Oxostearoyl-[acp] <=> (3R)-3-Hydroxyoctadecanoyl-[acyl-carrier protein]. 3-Oxostearoyl-[acp] + NADPH + H+ <=> (3R)-3-Hydroxyoctadecanoyl-[acyl-carrier protein] + NADP+ (R07763, EC 1.1.1.100). Catalysed by 3-oxoacyl-[acyl-carrier protein] reductase: UMN179_00974.
(3R)-3-Hydroxyoctadecanoyl-[acyl-carrier protein] <=> (2E)-Octadecenoyl-[acp]. (3R)-3-Hydroxyoctadecanoyl-[acyl-carrier protein] <=> (2E)-Octadecenoyl-[acp] + H2O (R07764, EC 2.3.1.-, 4.2.1.-). Catalysed by 3-hydroxyacyl-[acyl-carrier-protein] dehydratase: UMN179_01878.
(2E)-Octadecenoyl-[acp] <=> Octadecanoyl-[acyl-carrier protein]. (2E)-Octadecenoyl-[acp] + NADH + H+ <=> Octadecanoyl-[acyl-carrier protein] + NAD+ (R07765, EC 1.3.1.9). Catalysed by enoyl-[acyl-carrier protein] reductase I: UMN179_01854.
trans-Dec-2-enoyl-[acp] <=> cis-Dec-3-enoyl-[acp] (R07639, EC 5.3.3.14). Catalysed by 3-hydroxyacyl-[acyl-carrier protein] dehydratase / trans-2-decenoyl-[acyl-carrier protein] isomerase: UMN179_02332.
Long-chain fatty acid => Long-chain acyl-CoA. ATP + Long-chain fatty acid + CoA <=> AMP + Diphosphate + Long-chain acyl-CoA (R00390, EC 6.2.1.3). Catalysed by long-chain-fatty-acid---CoA ligase: UMN179_00122, UMN179_02152.

Other genes on the map:
UMN179_00975: acyl carrier protein [K02078]

Modules complete in this genome:
beta-Oxidation, acyl-CoA synthesis (M00086)
Fatty acid biosynthesis, initiation (M00082)
Fatty acid biosynthesis, elongation (M00083)
